Organism: Arabidopsis thaliana
Source: MapMan bin assignment (MapMan store resource 532)

Lysine N-methyltransferase activities (7):
- AT1G24610 (Rubisco methyltransferase family protein)
- AT3G56570 (SET domain-containing protein)
- AT1G01920 (SET domain-containing protein)
- AT5G53920 (ribosomal protein L11 methyltransferase-like protein)
- AT3G55080 (SET domain-containing protein)
- SDG40 (SET domain group 40)
- AT2G18850 (SET domain-containing protein)

Arginine N-methyltransferase activities (2):
PRMT7 PRMT10

Glutamate O-carboxy-methyltransferase (2):
- AT3G62000 (S-adenosyl-L-methionine-dependent methyltransferases superfamily protein)
- OMTF3 (S-adenosyl-L-methionine-dependent methyltransferases superfamily protein)

Isoprenylcysteine O-carboxy-methyltransferase (2):
ATSTE14B, STE14A

MapMan bin: Protein modification > methylation
Identifier: 18.10
Parent bin: Protein modification
Child terms with annotated genes: Protein modification > methylation > lysine N-methyltransferase activities (7); Protein modification > methylation > arginine N-methyltransferase activities (2); Protein modification > methylation > glutamate O-carboxy-methyltransferase (2); Protein modification > methylation > isoprenylcysteine O-carboxy-methyltransferase (2)
